A KEGG organism pathway
Organism: Mirounga angustirostris (Northern elephant seal) (Eukaryotes > Animals > Mammals > Carnivora)
Projected from a reference pathway through KEGG orthologs, so not all of it need apply to this organism.
Only part of this genome's gene assignments is listed here.

Interactions and regulation (reference wiring, genes placed by orthology):
* BMP2/BMP4/BMP6 activates BMPR1A/BMPR1B.
* BMPR1A/BMPR1B activates SMAD1/SMAD5 by phosphorylation.
* BMPR1A/BMPR1B binds BMPR2/ACVR2A and the complex of HJV + NEO1.
* The complex of SMAD4 + SMAD1/SMAD5 induces expression of HAMP.
* Fe3+ activates TFRC.
* TFRC activates the complex of TFR2 + HFE.
* The complex of TFR2 + HFE binds HJV.
* NEO1 binds HJV.
* RGMA binds BMPR1A/BMPR1B.
* SMAD1/SMAD5 activates SMAD4.
* HFE binds TFR2.
* GREM2/GREM1 inhibits BMP2 group (BMP2, BMP4, BMP5, BMP6, BMP7, BMP8B, GDF5, GDF6, GDF7, AMH, 135364196 [BMP8]).
* BMP2 group activates BMPR2/AMHR2.
* NBL1 inhibits BMP2 group.
* CHRD inhibits BMP2 group.
* BMP2/BMP4 activates BMPR1A/BMPR1B.
* NOG inhibits BMP2 group.
* BAMBI inhibits BMPR1A/BMPR1B.
* The complex of SMAD4 + SMAD1/SMAD5 induces expression of ID2/ID3/ID4.
* MAPK3/MAPK1 inhibits SMAD1/SMAD5 and SMAD2/SMAD3.
* SMAD2/SMAD3 activates SMAD4.
* TMEM53 inhibits SMAD1/SMAD5.
* THBS1 inhibits LTBP1.
* LTBP1 inhibits TGFB1/TGFB2/TGFB3.
* TGFB1/TGFB2/TGFB3 activates TGFBR2.
* TGFBR2 activates RHOA and PPP2R1B group (PPP2R1B, PPP2CB, PPP2CA, 123856093 [PPP2R1]).
* PPP2R1B group activates RPS6KB1/RPS6KB2 by dephosphorylation.
* RHOA activates ROCK1.
* DCN inhibits TGFB1/TGFB2/TGFB3.
* IFNG indirectly activates SMAD6.
* SMAD6 inhibits SMAD2/SMAD3 and SMAD1/SMAD5.
* TNF indirectly activates SMAD6.
* BAMBI inhibits TGFBR1.
* TGFBR1 activates SMAD2/SMAD3 by phosphorylation.
* ZFYVE16/ZFYVE9 dissociates from SMAD2/SMAD3.
* The complex of SMAD4 + SMAD2/SMAD3 activates the complex of TFDP1 + E2F4/E2F5 + RBL1.
* The complex of TFDP1 + E2F4/E2F5 + RBL1 represses expression of MYC.
* MYC inhibits 123849685 [CDKN2B].
* The complex of SKP1 + CUL1 + RBX1 inhibits SMAD2/SMAD3.
* SKI binds the complex of NCOR1 + SKIL + HDAC2/HDAC1/123836602 [HDAC1_2] + SIN3A.
* The complex of SKI + NCOR1 + SKIL + HDAC2/HDAC1/123836602 [HDAC1_2] + SIN3A inhibits SMAD4.
* FMOD inhibits TGFB1/TGFB2/TGFB3.
* EMP3 binds TGFBR2.
* LRRC32/NRROS activates TGFB1/TGFB2/TGFB3 by binding.
* TGIF2 inhibits SMAD2/SMAD3.
* The complex of SP1 + CREBBP/EP300 induces expression of 123849685 [CDKN2B].
* FST inhibits INHBA/INHBC/INHBE.
* INHBA/INHBC/INHBE activates ACVR2A/ACVR2B.
* INHBA/INHBC/INHBE inhibits TGFB1/TGFB2/TGFB3 and NODAL.
* NODAL activates ACVR2A/ACVR2B.
* IGSF1 inhibits ACVR1B.
* ACVR1B activates SMAD2/SMAD3 by phosphorylation.
* BAMBI inhibits ACVR1B.
* ACVR1B/ACVR1C activates SMAD2/SMAD3 by phosphorylation.
* The complex of SMAD4 + SMAD2/SMAD3 induces expression of PITX2.

Genes:
* SKP1 (123856466): S-phase kinase-associated protein 1 [K03094]
* TNF (123836918): tumor necrosis factor superfamily, member 2 [K03156]
* CUL1 (123835203): cullin 1 [K03347]
* 123856093: serine/threonine-protein phosphatase 2A regulatory subunit A [K03456]
* PPP2R1B (123857823): serine/threonine-protein phosphatase 2A regulatory subunit A [K03456]
* RBX1 (123843218): E3 ubiquitin-protein ligase RBX1 [K03868; EC 2.3.2.32]
* MAPK3 (123844599): mitogen-activated protein kinase 1/3 [K04371; EC 2.7.11.24]
* MAPK1 (123852845): mitogen-activated protein kinase 1/3 [K04371; EC 2.7.11.24]
* MYC (123858719): Myc proto-oncogene protein [K04377]
* PPP2CB (123847917): serine/threonine-protein phosphatase 2A catalytic subunit [K04382; EC 3.1.3.16]
* PPP2CA (123856477): serine/threonine-protein phosphatase 2A catalytic subunit [K04382; EC 3.1.3.16]
* TGFBR2 (123863886): TGF-beta receptor type-2 [K04388; EC 2.7.11.30]
* CREBBP (123840670): E1A/CREB-binding protein [K04498; EC 2.3.1.48]
* EP300 (123843217): E1A/CREB-binding protein [K04498; EC 2.3.1.48]
* SMAD2 (123852612): mothers against decapentaplegic homolog 2 [K04500]
* SMAD4 (123852589): mothers against decapentaplegic homolog 4 [K04501]
* RHOA (123833800): Ras homolog gene family, member A [K04513]
* ROCK1 (123852718): Rho-associated protein kinase 1 [K04514; EC 2.7.11.39]
* NCOR1 (123854482): nuclear receptor co-repressor 1 [K04650]
* CHRD (123863554): chordin [K04657]
* NOG (123853527): noggin [K04658]
* DCN (123843441): decorin [K04660]
* FST (123863680): follistatin [K04661]
* BMP4 (123861605): bone morphogenetic protein 4 [K04662]
* BMP5 (123837821): bone morphogenetic protein 5 [K04663]
* GDF5 (123850617): growth differentiation factor 5 [K04664]
* AMH (123834288): anti-mullerian hormone [K04665]
* NODAL (123846518): nodal [K04666]
* INHBA (123835724): inhibin beta A chain [K04667]
* ACVR2A (123839425): activin receptor type-2A [K04670; EC 2.7.11.30]
* BMPR2 (123838941): bone morphogenetic protein receptor type-2 [K04671; EC 2.7.11.30]
* AMHR2 (123843704): anti-mullerian hormone receptor type-2 [K04672; EC 2.7.11.30]
* BMPR1A (123846608): bone morphogenetic protein receptor type-1A [K04673; EC 2.7.11.30]
* TGFBR1 (123849829): TGF-beta receptor type-1 [K04674; EC 2.7.11.30]
* SMAD1 (123848197): mothers against decapentaplegic homolog 1 [K04676]
* SMAD6 (123861068): mothers against decapentaplegic homolog 6 [K04677]
* ZFYVE16 (123859472): MAD, mothers against decapentaplegic interacting protein [K04679]
* ZFYVE9 (123859608): MAD, mothers against decapentaplegic interacting protein [K04679]
* RBL1 (123851756): retinoblastoma-like protein 1 [K04681]
* E2F4 (123855369): transcription factor E2F4/5 [K04682]
* E2F5 (123858932): transcription factor E2F4/5 [K04682]
* TFDP1 (123839924): transcription factor Dp-1 [K04683]
* SP1 (123843705): transcription factor Sp1 [K04684]
* 123849685: cyclin-dependent kinase inhibitor 2B [K04685]
* PITX2 (123848315): paired-like homeodomain transcription factor 2 [K04686]
* IFNG (123838392): interferon gamma [K04687]
* RPS6KB1 (123854207): ribosomal protein S6 kinase beta [K04688; EC 2.7.11.1]
* RPS6KB2 (123856897): ribosomal protein S6 kinase beta [K04688; EC 2.7.11.1]
* HDAC2 (123836369): histone deacetylase 1/2 [K06067; EC 3.5.1.98]
* 123836602: histone deacetylase 1/2 [K06067; EC 3.5.1.98]
* HDAC1 (123859840): histone deacetylase 1/2 [K06067; EC 3.5.1.98]
* TFRC (123863477): transferrin receptor [K06503]
* NEO1 (123861028): neogenin [K06766]
* FBN1 (123861241): fibrillin 1 [K06825]
* FMOD (123845999): fibromodulin [K08121]
* BAMBI (123844133): BMP and activin membrane-bound inhibitor [K10162]
* SIN3A (123860997): paired amphipathic helix protein Sin3a [K11644]
* TGFB1 (123855690): transforming growth factor beta-1 [K13375]
* TGFB2 (123845938): transforming growth factor beta-2 [K13376]
* TGFB3 (123861808): transforming growth factor beta-3 [K13377]
* ACVR1B (123843734): activin receptor type-1B [K13567; EC 2.7.11.30]
* ACVR1C (123839385): activin receptor type-1C [K13568; EC 2.7.11.30]
* BMPR1B (123848383): bone morphogenetic protein receptor type-1B [K13578; EC 2.7.11.30]
* ACVR2B (123863941): activin receptor type-2B [K13596; EC 2.7.11.30]
* BMP6 (123837473): bone morphogenetic protein 6 [K16620]
* BMP7 (123851913): bone morphogenetic protein 7 [K16621]
* BMP8B (123842049): bone morphogenetic protein 8 [K16622]
* 135364196: bone morphogenetic protein 8 [K16622]
* SMAD5 (123856711): mothers against decapentaplegic homolog 5 [K16790]
* THBS1 (123861355): thrombospondin 1 [K16857]
* ID2 (123850804): DNA-binding protein inhibitor ID2 [K17693]
* ID3 (123859972): DNA-binding protein inhibitor ID3 [K17694]
* ID4 (123837415): DNA-binding protein inhibitor ID4 [K17695]
* SKIL (123863628): Ski-like protein [K18499]
* TGIF2 (123851746): homeobox protein TGIF2 [K19553]
* NBL1 (123860437): neuroblastoma suppressor of tumorigenicity 1 [K19558]
* LTBP1 (123850969): latent transforming growth factor beta binding protein 1 [K19559]
* GDF6 (123860507): growth differentiation factor 6 [K20012]
* GDF7 (123850424): growth differentiation factor 7 [K20013]
* BMP2 (123851564): bone morphogenetic protein 2 [K21283]
* INHBC (123838505): inhibin beta C chain [K22688]
* INHBE (123838493): inhibin beta E chain [K22689]
* RGMA (123860912): repulsive guidance molecule A [K23096]
* HJV (123840906): hemojuvelin [K23100]
* HAMP (123854990): hepcidin [K23106]
* GREM2 (123846284): gremlin [K23318]
* GREM1 (123861370): gremlin [K23318]
* SMAD3 (123861066): mothers against decapentaplegic homolog 3 [K23605]
* TFR2 (123843006): transferrin receptor protein 2 [K23910]
* IGSF1 (123838992): immunoglobulin superfamily member 1 [K26168]
* EMP3 (123855821): epithelial membrane protein 3 [K26257]
* LRRC32 (123857537): transforming growth factor beta activator LRRC32 [K26316]
* NRROS (123863488): transforming growth factor beta activator LRRC33 [K26317]
* SKI (123860156): Ski oncogene [K26503]
* HFE (123837387): hereditary hemochromatosis protein [K26535]
* TMEM53 (123859690): transmembrane protein 53 [K28359]

Name of this pathway: TGF-beta signaling pathway - Mirounga angustirostris (Northern elephant seal)
KEGG pathway mano04350
Class: Environmental Information Processing > Signal transduction

The transforming growth factor-beta (TGF-beta) family members, which include TGF-betas, activins and bone morphogenetic proteins (BMPs), are structurally related secreted cytokines found in species ranging from worms and insects to mammals. A wide spectrum of cellular functions such as proliferation, apoptosis, differentiation and migration are regulated by TGF-beta family members. TGF-beta family member binds to the Type II receptor and recruits Type I, whereby Type II receptor phosphorylates and activates Type I. The Type I receptor, in turn, phosphorylates receptor-activated Smads ( R-Smads: Smad1, Smad2, Smad3, Smad5, and Smad8). Once phosphorylated, R-Smads associate with the co-mediator Smad, Smad4, and the heteromeric complex then translocates into the nucleus. In the nucleus, Smad complexes activate specific genes through cooperative interactions with other DNA-binding and coactivator (or co-repressor) proteins.
